Organism: Beta vulgaris subsp. vulgaris
Source: MapMan bin assignment (MapMan store resource 534)

Component (1):
bv2_033290_mtje

Component (1):
bv7_163020_nkoz

Component (2):
bv7_164830_twip, bv9_222730_myiy

Component (1):
bv9_212620_eprt

Component (1):
bv6_133500_xqsp

Component (2):
bv1_006230_prxe, bv_015110_ommo

Component (1):
bv7_159280_eahj

MapMan bin: RNA processing > pre-RNA splicing > U2-type-intron-specific major spliceosome > U1/U2/U4/U5-associated Sm accessory ribonucleoprotein complex
Identifier: 16.1.1.6
Parent bin: RNA processing > pre-RNA splicing > U2-type-intron-specific major spliceosome
Child terms with annotated genes: RNA processing > pre-RNA splicing > U2-type-intron-specific major spliceosome > U1/U2/U4/U5-associated Sm accessory ribonucleoprotein complex > component Sm-B (1); RNA processing > pre-RNA splicing > U2-type-intron-specific major spliceosome > U1/U2/U4/U5-associated Sm accessory ribonucleoprotein complex > component Sm-D1 (1); RNA processing > pre-RNA splicing > U2-type-intron-specific major spliceosome > U1/U2/U4/U5-associated Sm accessory ribonucleoprotein complex > component Sm-D2 (2); RNA processing > pre-RNA splicing > U2-type-intron-specific major spliceosome > U1/U2/U4/U5-associated Sm accessory ribonucleoprotein complex > component Sm-D3 (1); RNA processing > pre-RNA splicing > U2-type-intron-specific major spliceosome > U1/U2/U4/U5-associated Sm accessory ribonucleoprotein complex > component Sm-E (1); RNA processing > pre-RNA splicing > U2-type-intron-specific major spliceosome > U1/U2/U4/U5-associated Sm accessory ribonucleoprotein complex > component Sm-F (2); RNA processing > pre-RNA splicing > U2-type-intron-specific major spliceosome > U1/U2/U4/U5-associated Sm accessory ribonucleoprotein complex > component Sm-G (1)
